Organism: Rickettsia akari str. Hartford. Proteins placed by automatic annotation (unreviewed entries).

Member: dTDP-4-dehydrorhamnose reductase (EC 1.1.1.133). Genes: A1C_02480 (A8GN20)
  dTDP-beta-L-rhamnose + NADP(+) = dTDP-4-dehydro-beta-L-rhamnose + NADPH + H(+) [RHEA:21796]

Pathway: dTDP-L-rhamnose biosynthesis (carbohydrate biosynthesis) in Rickettsia akari str. Hartford.
